Organism: Chryseobacterium elymi. Proteins placed by automatic annotation (unreviewed entries).

Sub-pathway: L-valine from pyruvate
Step 1 of 4: acetolactate synthase (EC 2.2.1.6). Genes: ilvB (DRF60_16865, A0A3D9D9V2)
  2 pyruvate + H(+) = (2S)-2-acetolactate + CO2 [RHEA:25249]
Step 3 of 4: dihydroxy-acid dehydratase (EC 4.2.1.9). Genes: ilvD (DRF60_16870, A0A3D9DA80)
  (2R,3R)-2,3-dihydroxy-3-methylpentanoate = (S)-3-methyl-2-oxopentanoate + H2O [RHEA:27694]
  (2R)-2,3-dihydroxy-3-methylbutanoate = 3-methyl-2-oxobutanoate + H2O [RHEA:24809]
Step 4 of 4: branched-chain-amino-acid transaminase (EC 2.6.1.42). Genes: DRF60_19430 (A0A3D9D5Y3)
  L-isoleucine + 2-oxoglutarate = (S)-3-methyl-2-oxopentanoate + L-glutamate [RHEA:24801]
  L-valine + 2-oxoglutarate = 3-methyl-2-oxobutanoate + L-glutamate [RHEA:24813]
  L-leucine + 2-oxoglutarate = 4-methyl-2-oxopentanoate + L-glutamate [RHEA:18321]
Step 4 of 4: branched-chain-amino-acid transaminase (EC 2.6.1.42). Genes: ilvE (DRF60_16875, A0A3D9D9V8)
  L-valine + 2-oxoglutarate = 3-methyl-2-oxobutanoate + L-glutamate [RHEA:24813]
  L-isoleucine + 2-oxoglutarate = (S)-3-methyl-2-oxopentanoate + L-glutamate [RHEA:24801]
  L-leucine + 2-oxoglutarate = 4-methyl-2-oxopentanoate + L-glutamate [RHEA:18321]

Not placed at a step:
Other members. Genes: ilvC (DRF60_16855, A0A3D9D9Z7)

Pathway: L-valine biosynthesis (amino-acid biosynthesis) in Chryseobacterium elymi.
